One subsystem of AGORA2 Lactobacillus casei ERR2221303, a genome-scale metabolic model of Lactobacillus casei ERR2221303, version 2.01: 6 reactions and 4 genes.
Reactions are grouped by the subsystem they have in other AGORA2 strains.

1. DCMP Deaminase, EC 3.5.4.12
   dCMP + Water + proton ⇌ dUMP + Ammonium  (cytoplasm)
   Genes: ERR2221303.contigs.RAST.CDS.2408

2. Deoxycytidine Deaminase, EC 3.5.4.5
   Deoxycytidine + Water + proton → Deoxyuridine + Ammonium  (cytoplasm)
   Genes: ERR2221303.contigs.RAST.CDS.2437

3. DUTP Diphosphatase, EC 3.6.1.-, 3.6.1.23, 3.6.1.9
   dUTP + Water → dUMP + proton + Diphosphate  (cytoplasm)
   Genes: ERR2221303.contigs.RAST.CDS.629

4. Cytidine Deaminase, EC 3.5.4.5
   Cytidine + Water + proton → Ammonium + Uridine  (cytoplasm)
   Genes: ERR2221303.contigs.RAST.CDS.2437

5. Pyrimidine-Nucleoside Phosphorylase (Uracil), EC 2.4.2.2, 2.4.2.3
   hydrogenphosphate + Uridine ⇌ alpha-D-Ribose 1-phosphate + uracil  (cytoplasm)
   Genes: ERR2221303.contigs.RAST.CDS.2803

6. pyrimidine nucleoside phosphorylase cytosine, EC 2.4.2.2
   cytosine + alpha-D-Ribose 1-phosphate ⇌ Cytidine + hydrogenphosphate  (cytoplasm)
   Genes: ERR2221303.contigs.RAST.CDS.2803

Genes: ERR2221303.contigs.RAST.CDS.2437, ERR2221303.contigs.RAST.CDS.2408, ERR2221303.contigs.RAST.CDS.629, ERR2221303.contigs.RAST.CDS.2803

Subsystem: Pyrimidine catabolism